# maker-scaffold1882-snap-gene-2.32 targets

Organism: Eragrostis tef
Source: PlantRegMap
Method: promoter motif matches that lie in conserved elements or pass the FunTFBS conservation filter

Targets with a functional binding site (FunTFBS) (6):
maker-scaffold1290-augustus-gene-1.30, maker-scaffold150-snap-gene-0.41, maker-scaffold5486-augustus-gene-2.49, maker-scaffold5730-augustus-gene-1.32, maker-scaffold722-snap-gene-0.42, maker-scaffold7705-snap-gene-0.28

Targets with a motif in a conserved element (14):
maker-scaffold12799-snap-gene-0.11, maker-scaffold4989-snap-gene-0.45, maker-scaffold8705-augustus-gene-0.23, maker-scaffold8554-augustus-gene-1.16, maker-scaffold7847-augustus-gene-0.28, augustus_masked-scaffold7134-abinit-gene-0.4, snap_masked-scaffold5734-abinit-gene-0.28, maker-scaffold1176-augustus-gene-0.17, augustus_masked-scaffold5483-abinit-gene-1.0, maker-scaffold4537-augustus-gene-0.27, maker-scaffold8292-augustus-gene-0.35, augustus_masked-scaffold789-abinit-gene-1.7, maker-scaffold2776-augustus-gene-0.29, maker-scaffold8705-augustus-gene-0.24
